One subsystem of EMBL GEMs Burkholderia ubonensis MSMB22, a genome-scale metabolic model of Burkholderia ubonensis MSMB22: 3 reactions and 1 gene.
The model file names no subsystems; reactions are grouped by the subsystem or pathway that their identifiers have in BiGG, VMH, KEGG or MetaCyc, so a group may be only a fragment of its pathway.

1. Quinon:iron(III) oxidoreductase
   2 Fe3+ [extracellular space] + Ubiquinol [cytosol] => 2 Fe2+ [extracellular space] + 2 H+ [extracellular space] + Ubiquinone [cytosol]

2. NAD:FAD oxidoreductase
   FADH2 + 2 NAD+ + Ferredoxin (reduced form 4:2) <=> FAD + 2 NADH + Ferredoxin (oxidized form 4:2)  (cytosol)

3. NADH dehydrogenase
   3 H+ [cytosol] + NADH [cytosol] + Ubiquinone [cytosol] => NAD+ [cytosol] + 2 H+ [extracellular space] + Ubiquinol [cytosol]
   Genes: WP_010091195.1

Subsystem: Energy Metabolism